IMP biosynthesis via de novo pathway in Pseudohoeflea suaedae

Class: Purine metabolism. Proteins placed by automatic annotation (unreviewed entries).

Sub-pathway: IMP from 5-formamido-1-(5-phospho-D-ribosyl)imidazole-4-carboxamide
Step 1 of 1: IMP cyclohydrolase (EC 3.5.4.10); phosphoribosylaminoimidazolecarboxamide formyltransferase (EC 2.1.2.3). Genes: purH (E2A64_01235, A0A4R5PLI6)
  IMP + H2O = 5-formamido-1-(5-phospho-D-ribosyl)imidazole-4-carboxamide [RHEA:18445]
  (6R)-10-formyltetrahydrofolate + 5-amino-1-(5-phospho-beta-D-ribosyl)imidazole-4-carboxamide = 5-formamido-1-(5-phospho-D-ribosyl)imidazole-4-carboxamide + (6S)-5,6,7,8-tetrahydrofolate [RHEA:22192]

Sub-pathway: N(1)-(5-phospho-D-ribosyl)glycinamide from 5-phospho-alpha-D-ribose 1-diphosphate
Step 1 of 2: amidophosphoribosyltransferase (EC 2.4.2.14). Genes: purF (E2A64_11420, A0A4R5PKY2)
  5-phospho-beta-D-ribosylamine + L-glutamate + diphosphate = 5-phospho-alpha-D-ribose 1-diphosphate + L-glutamine + H2O [RHEA:14905]
Step 2 of 2: phosphoribosylamine--glycine ligase (EC 6.3.4.13). Genes: purD (E2A64_05975, A0A4R5PR82)
  5-phospho-beta-D-ribosylamine + glycine + ATP = N(1)-(5-phospho-beta-D-ribosyl)glycinamide + ADP + phosphate + H(+) [RHEA:17453]

Sub-pathway: N(2)-formyl-N(1)-(5-phospho-D-ribosyl)glycinamide from N(1)-(5-phospho-D-ribosyl)glycinamide (10-formyl THF route)
Step 1 of 1: phosphoribosylglycinamide formyltransferase 1 (EC 2.1.2.2). Genes: purN (E2A64_07470, A0A4R5PPX6)
  N(1)-(5-phospho-beta-D-ribosyl)glycinamide + (6R)-10-formyltetrahydrofolate = N(2)-formyl-N(1)-(5-phospho-beta-D-ribosyl)glycinamide + (6S)-5,6,7,8-tetrahydrofolate + H(+) [RHEA:15053]

Sub-pathway: 5-amino-1-(5-phospho-D-ribosyl)imidazole from N(2)-formyl-N(1)-(5-phospho-D-ribosyl)glycinamide
Step 1 of 2: phosphoribosylformylglycinamidine synthase (EC 6.3.5.3). Genes: purS (E2A64_08125, A0A4R5PPU1), purL (E2A64_08105, A0A4V3A7J2)
  N(2)-formyl-N(1)-(5-phospho-beta-D-ribosyl)glycinamide + L-glutamine + ATP + H2O = 2-formamido-N(1)-(5-O-phospho-beta-D-ribosyl)acetamidine + L-glutamate + ADP + phosphate + H(+) [RHEA:17129]
Step 1 of 2: phosphoribosylformylglycinamidine synthase (EC 6.3.5.3); glutaminase (EC 3.5.1.2). Genes: purQ (E2A64_08115, A0A4R5PQW5)
  N(2)-formyl-N(1)-(5-phospho-beta-D-ribosyl)glycinamide + L-glutamine + ATP + H2O = 2-formamido-N(1)-(5-O-phospho-beta-D-ribosyl)acetamidine + L-glutamate + ADP + phosphate + H(+) [RHEA:17129]
  L-glutamine + H2O = L-glutamate + NH4(+) [RHEA:15889]
Step 2 of 2: phosphoribosylformylglycinamidine cyclo-ligase (EC 6.3.3.1). Genes: purM (E2A64_07475, A0A4R5PPA9)
  2-formamido-N(1)-(5-O-phospho-beta-D-ribosyl)acetamidine + ATP = 5-amino-1-(5-phospho-beta-D-ribosyl)imidazole + ADP + phosphate + H(+) [RHEA:23032]

Sub-pathway: 5-amino-1-(5-phospho-D-ribosyl)imidazole-4-carboxylate from 5-amino-1-(5-phospho-D-ribosyl)imidazole (N5-CAIR route)
Step 1 of 2: 5-(carboxyamino)imidazole ribonucleotide synthase (EC 6.3.4.18). Genes: purK (E2A64_11160, A0A4R5PJL7)
  5-amino-1-(5-phospho-beta-D-ribosyl)imidazole + hydrogencarbonate + ATP = 5-carboxyamino-1-(5-phospho-D-ribosyl)imidazole + ADP + phosphate + 2 H(+) [RHEA:19317]
Step 2 of 2: 5-(carboxyamino)imidazole ribonucleotide mutase (EC 5.4.99.18). Genes: purE (E2A64_11165, A0A4V3A717)
  5-carboxyamino-1-(5-phospho-D-ribosyl)imidazole + H(+) = 5-amino-1-(5-phospho-D-ribosyl)imidazole-4-carboxylate [RHEA:13193]

Sub-pathway: 5-amino-1-(5-phospho-D-ribosyl)imidazole-4-carboxamide from 5-amino-1-(5-phospho-D-ribosyl)imidazole-4-carboxylate
Step 1 of 2: phosphoribosylaminoimidazolesuccinocarboxamide synthase (EC 6.3.2.6). Genes: purC (E2A64_08130, A0A4R5PPL3)
  5-amino-1-(5-phospho-D-ribosyl)imidazole-4-carboxylate + L-aspartate + ATP = (2S)-2-[5-amino-1-(5-phospho-beta-D-ribosyl)imidazole-4-carboxamido]succinate + ADP + phosphate + 2 H(+) [RHEA:22628]
Step 2 of 2: adenylosuccinate lyase (EC 4.3.2.2). Genes: E2A64_08165 (A0A4R5PQX8)
  (2S)-2-[5-amino-1-(5-phospho-beta-D-ribosyl)imidazole-4-carboxamido]succinate = 5-amino-1-(5-phospho-beta-D-ribosyl)imidazole-4-carboxamide + fumarate [RHEA:23920]
  N(6)-(1,2-dicarboxyethyl)-AMP = fumarate + AMP [RHEA:16853]

Sub-pathway: formate from 10-formyl-5,6,7,8-tetrahydrofolate
Step 1 of 1: formyltetrahydrofolate deformylase (EC 3.5.1.10). Genes: purU (E2A64_11720, A0A4R5PJU9)
  (6R)-10-formyltetrahydrofolate + H2O = (6S)-5,6,7,8-tetrahydrofolate + formate + H(+) [RHEA:19833]
